MapMan bin: RNA processing > organelle machinery > RNA modification > tRNA modification > MnmA pathway > tRNA thiouridylase
Species: Cucumis sativus L.
Database: MapMan bin assignment (PLAZA 5.0)
Identifier: 16.11.3.1.1.1
Parent bin: RNA processing > organelle machinery > RNA modification > tRNA modification > MnmA pathway

Genes assigned to this bin (1):
- CsaV3_4G024220
